Organism: Macrococcus lamae. Proteins placed by automatic annotation (unreviewed entries).

Sub-pathway: sn-glycerol 3-phosphate from glycerol
Step 1 of 1: glycerol kinase (EC 2.7.1.30). Genes: glpK (ERX29_05525, A0A4V3BEX4)
  glycerol + ATP = sn-glycerol 3-phosphate + ADP + H(+) [RHEA:21644]

Sub-pathway: glycerone phosphate from sn-glycerol 3-phosphate (anaerobic route)
Step 1 of 1: glycerol-3-phosphate dehydrogenase (EC 1.1.5.3). Genes: ERX29_05520 (A0A4R6BUF5)
  a quinone + sn-glycerol 3-phosphate = dihydroxyacetone phosphate + a quinol [RHEA:18977]

Pathway: glycerol degradation via glycerol kinase pathway (polyol metabolism) in Macrococcus lamae.
